# Glycine, serine and threonine metabolism - Fervidobacterium gondwanense
KEGG pathway fgw00260
Organism: Fervidobacterium gondwanense (Prokaryotes > Bacteria > Thermotogota > Fervidobacterium)
Projected from a reference pathway through KEGG orthologs, so not all of it need apply to this organism.
Only part of this genome's gene assignments is listed here.
Class: Metabolism > Amino acid metabolism

## Glycine cleavage system (module M00621, partly present)
(1) Glycine + Lipoylprotein <=> [Protein]-S8-aminomethyldihydrolipoyllysine + CO2 (R03425, EC 1.4.4.2). Catalysed by glycine cleavage system P protein (glycine dehydrogenase) subunit 1: gcvPA (QO060_04515).
(2) [Protein]-S8-aminomethyldihydrolipoyllysine + Tetrahydrofolate <=> Dihydrolipoylprotein + 5,10-Methylenetetrahydrofolate + Ammonia (R04125, EC 2.1.2.10). Catalysed by glycine cleavage system T protein (aminomethyltransferase): gcvT (QO060_04520).
(3) Dihydrolipoylprotein => Lipoylprotein. Dihydrolipoylprotein + NAD+ <=> Lipoylprotein + NADH + H+ (R03815, EC 1.8.1.4). Catalysed by dihydrolipoyl dehydrogenase: lpdA (QO060_09270).
(4) From the substrate of step 2: Glycine + Tetrahydrofolate => Ammonia + 5,10-Methylenetetrahydrofolate. Glycine + Tetrahydrofolate + NAD+ <=> 5,10-Methylenetetrahydrofolate + Ammonia + CO2 + NADH + H+ (R01221, EC 1.4.1.27). Catalysed by glycine cleavage system P protein (glycine dehydrogenase) subunit 1: gcvPA; dihydrolipoyl dehydrogenase: lpdA; glycine cleavage system T protein (aminomethyltransferase): gcvT; glycine cleavage system H protein: gcvH (QO060_05440).

## Further reactions
* L-Aspartate => 4-Phospho-L-aspartate. ATP + L-Aspartate <=> ADP + 4-Phospho-L-aspartate (R00480, EC 2.7.2.4). Catalysed by aspartate kinase: QO060_08565.
* Glycine <=> L-Serine. 5,10-Methylenetetrahydrofolate + Glycine + H2O <=> Tetrahydrofolate + L-Serine (R00945, EC 2.1.2.1). Catalysed by glycine hydroxymethyltransferase: glyA (QO060_08520).
* L-Threonine => L-2-Amino-3-oxobutanoic acid. L-Threonine + NAD+ <=> L-2-Amino-3-oxobutanoic acid + NADH + H+ (R01465, EC 1.1.1.103). Catalysed by threonine 3-dehydrogenase: tdh (QO060_06705).
